One subsystem of EMBL GEMs Diaphorobacter polyhydroxybutyrativorans SL 205, a genome-scale metabolic model of Diaphorobacter polyhydroxybutyrativorans SL 205: 22 reactions and 6 genes.
The model file names no subsystems; reactions are grouped by the subsystem or pathway that their identifiers have in BiGG, VMH, KEGG or MetaCyc, so a group may be only a fragment of its pathway.

- 2-Dehydro-D-gluconate [extracellular space] <=> 2-Dehydro-D-gluconate [periplasm]. Ketogluconate transport via diffusion  extracellular to periplasm, no gene assigned.
- 3-Methylbutanoic acid [extracellular space] <=> 3-Methylbutanoic acid [periplasm]. 3-methylbutanoic acid transport via diffusion (extracellular to periplasm), encoded by WP_088886469.1 or BA022_RS15900.
- 4-Hydroxybenzaldehyde [extracellular space] <=> 4-Hydroxybenzaldehyde [periplasm]. 4-hydroxybenzaldehyde transport via diffusion (extracellular to periplasm), encoded by WP_088886469.1 or BA022_RS15900.
- Adenosine [extracellular space] <=> Adenosine [periplasm]. Adenosine transport via diffusion (extracellular to periplasm), no gene assigned.
- Arsenate [extracellular space] <=> Arsenate [periplasm]. Arsenate transporter (extracellular to periplasm), encoded by WP_088886469.1 or BA022_RS15900.
- Butanol [extracellular space] <=> Butanol [periplasm]. Butanol transport via diffusion (extracellular to periplasm), encoded by WP_088886469.1 or BA022_RS15900.
- Benzoate [extracellular space] <=> Benzoate [periplasm]. Benzoate transport via diffusion (extracellular to periplasm), encoded by WP_088886469.1 or BA022_RS15900.
- Catechol [extracellular space] <=> Catechol [periplasm]. Catechol transport via diffusion  extracellular to periplasm, no gene assigned.
- Fe-enterobactin [extracellular space] + H+ [periplasm] => H+ [cytosol] + Fe-enterobactin [periplasm]. Fe-enterobactin transport via ton system (extracellular), no gene assigned.
- Guanine [extracellular space] <=> Guanine [periplasm]. Guanine transport via diffusion (extracellular to periplasm), encoded by WP_088886469.1 or BA022_RS15900.
- Isobutyrate [extracellular space] <=> Isobutyrate [periplasm]. Isobutyrate transport via diffusion (extracellular to periplasm), encoded by WP_088886469.1 or BA022_RS15900.
- KDO(2)-lipid IV(A) [periplasm] => KDO(2)-lipid IV(A) [extracellular space]. KDO(2)-lipid IV A transport via vector (periplasm to extracellular), no gene assigned.
- Oxalate [extracellular space] <=> Oxalate [periplasm]. Oxalate:Formate antiporter (extracellular to periplasm), encoded by WP_088886469.1 or BA022_RS15900.
- 1-Propanol [extracellular space] <=> 1-Propanol [periplasm]. Propanol transport via diffusion (extracellular to periplasm), encoded by WP_088886469.1 or BA022_RS15900.
- Toluene [extracellular space] <=> Toluene [periplasm]. Toluene  outer membrane porin transport, encoded by WP_088886469.1 or BA022_RS15900.
- Uridine [extracellular space] <=> Uridine [periplasm]. Uridine transport via diffusion (extracellular to periplasm), no gene assigned.
- Vanillin [extracellular space] <=> Vanillin [periplasm]. Vanillin transport via diffusion  extracellular to periplasm, no gene assigned.
- Vanillate [extracellular space] <=> Vanillate [periplasm]. Vanillate transport via diffusion  extracellular to periplasm, no gene assigned.
- Novobiocin [extracellular space] <=> Novobiocin [periplasm]. Novobiocin transport via diffusion (extracellular to periplasm), spontaneous (no gene).
- H+ [periplasm] + Novobiocin [periplasm] => H+ [cytosol] + Novobiocin [extracellular space]. Novobiocin transport via TolC system, encoded by (WP_088886409.1 and BA022_RS05095 and BA022_RS13645) or (BA022_RS05095 and BA022_RS13645 and BA022_RS13650).
- Rifampin [extracellular space] <=> Rifampin [periplasm]. Rifampin transport via diffusion (extracellular to periplasm), spontaneous (no gene).
- H+ [periplasm] + Rifampin [periplasm] => H+ [cytosol] + Rifampin [extracellular space]. Rifampin transport via TolC system, encoded by (WP_088886409.1 and BA022_RS05095 and BA022_RS13645) or (BA022_RS05095 and BA022_RS13645 and BA022_RS13650).

Subsystem: Transport, Outer Membrane